thiazole biosynthesis III (eukaryotes)

Organism: Sorghum bicolor
Source: SorghumBicolorCyc table of 20230103 (computationally predicted pathway/genome database)

Identifier: PWY-6909
Pathway class: Thiazole Biosynthesis
Part of: superpathway of thiamine diphosphate biosynthesis III (eukaryotes)
Linked pathways: 4-methyl-5-(2-phosphooxyethyl)thiazole -> thiamine diphosphate biosynthesis IV (eukaryotes)
Evidence in the reference record: experimental
References: PMID 8790291, 18652458, 22031445

Summary (from the reference record of this pathway):
General Background Thiamin diphosphate, also known as vitamin B1, is known to play a fundamental role in energy metabolism. It is an essential cofactor for a variety of enzymes such as transketolase, pyruvate dehydrogenase, pyruvate decarboxylase, and α-ketoglutarate dehydrogenase [PMID 15326535]. Its discovery followed from the original early research on the anti-beriberi factor found in rice bran. Beriberi, a neurological disease, was particularly prevalent in Asia, where the refining of rice resulted in the removal of the thiamin-containing husk. Thiamin is synthesized de novo by microorganisms, plants and some lower eukaryotes (e.g. Plasmodium), but not by higher eukaryotes, which must obtain it through their diet. About This Pathway Thiamin phosphate is formed by the coupling of two moieties, the pyrimidine 4-amino-2-methyl-5-(diphosphomethyl)pyrimidine and the thiazole 4-methyl-5-(2-phosphooxyethyl)thiazole, which are produced by two different pathways. This pathway describes the formation of the thiazole moiety in eukaryotes. Genetic studies in Saccharomyces cerevisiae have demonstrated that THI4 is the only gene required for thiamin thiazole formation [PMID 7941734]. The donor of the sulfur incorporated in adenylated thiazole was elusive for a long time. It has been shown that THI4 promotes a very unusual chemical reaction in which it acts as a co-substrate and supplies the sulfur through an iron-dependent transfer from an internal cysteine amino acid residue (Cys-205) to the reaction product. The reaction converts Cys-205 to 2-aminoprop-2-enoate and renders THI4 inactive. Hence, THI4 represents a single-turnover (suicide) enzyme [PMID 22031445]. Insofar THI4 resembles another single-turnover enzyme, i.e. 4-amino-2-methyl-5-phosphomethylpyrimidine synthase (THI5) which is involved in the pyrimidine moiety formation in Saccharomyces cerevisiae (see 4-amino-2-methyl-5-diphosphomethylpyrimidine biosynthesis (yeast)). The protein, overexpressed in Escherichia coli, copurified with its product (adenylated thiazole) and two additional adenylated intermediates that shed light on its complex mechanism [PMID 18652458]. Similarly, in the plant Arabidopsis thaliana the multifunctional protein THI1 is sufficient for thiazole production. While it has been shown that NAD and glycine are substrates for the enzyme, the exact source of sulfur for THI1 is still not known. The THI1 protein localizes to the chloroplasts, suggesting that this part of the pathway occurs in this organelle [PMID 11575719, 18048325, 17174261, 18332905]. However, THI1 can also localize to the mitochondria [PMID 11575719], and the downstream TPK1 and TPK2 enzymes are both cytosolic in Arabidopsis [PMID 17611796], suggesting that intermediates in the vitamin B1 biosynthesis pathway may need to be transported out of organelles for thiamine diphosphate synthesis to be completed.

Reactions in order:
1. glycine + a [protein]-L-cysteine + NAD+ => 2-carboxylate-4-methyl-5-beta-(ethyl adenosine 5-diphosphate) thiazole + nicotinamide + a [protein]-2-aminoprop-2-enoate + 3 H2O + 2 H+ (EC 2.4.2.60; RXNQT-4300)
   no enzyme is linked to this step in the database
2. 2-carboxylate-4-methyl-5-beta-(ethyl adenosine 5-diphosphate) thiazole + H2O => AMP + 4-methyl-5-(2-phosphooxyethyl)thiazole + CO2 + H+ (RXNQT-4301)
   no enzyme is linked to this step in the database
